L-asparagine biosynthesis in Atta colombica

Class: Amino-acid biosynthesis. Proteins placed by automatic annotation (unreviewed entries).

Sub-pathway: L-asparagine from L-aspartate (L-Gln route)
Step 1 of 1: asparagine synthase (glutamine-hydrolyzing) (EC 6.3.5.4). Genes: ALC53_03869 (A0A195BLW4)
  L-aspartate + L-glutamine + ATP + H2O = L-asparagine + L-glutamate + AMP + diphosphate + H(+) [RHEA:12228]
